L-threonine biosynthesis in Halomonas nitroreducens

Class: Amino-acid biosynthesis. Proteins placed by automatic annotation (unreviewed entries).

Sub-pathway: L-threonine from L-aspartate
Step 1 of 5: aspartate kinase (EC 2.7.2.4). Genes: EKG36_11105 (A0A3S0JXN3), EKG36_17145 (A0A431V0L5)
  L-aspartate + ATP = 4-phospho-L-aspartate + ADP [RHEA:23776]
Step 2 of 5: aspartate-semialdehyde dehydrogenase (EC 1.2.1.11). Genes: asd (EKG36_07295, A0A431V4Y1)
  L-aspartate 4-semialdehyde + phosphate + NADP(+) = 4-phospho-L-aspartate + NADPH + H(+) [RHEA:24284]
Step 3 of 5: homoserine dehydrogenase (EC 1.1.1.3). Genes: EKG36_10490 (A0A431V2K4)
  L-homoserine + NAD(+) = L-aspartate 4-semialdehyde + NADH + H(+) [RHEA:15757]
Step 4 of 5: homoserine kinase (EC 2.7.1.39). Genes: thrB (EKG36_18560, A0A3S0J763)
  L-homoserine + ATP = O-phospho-L-homoserine + ADP + H(+) [RHEA:13985]
Step 5 of 5: threonine synthase (EC 4.2.3.1). Genes: EKG36_10495 (A0A431V2T7)
  O-phospho-L-homoserine + H2O = L-threonine + phosphate [RHEA:10840]

Not placed at a step:
Other members. Genes: EKG36_11890 (A0A3S0KQL7)
